Peptidoglycan biosynthesis - Luteitalea pratensis
KEGG pathway abac00550
Organism: Luteitalea pratensis (Prokaryotes > Bacteria > Acidobacteriota > Luteitalea)
Projected from a reference pathway through KEGG orthologs, so not all of it need apply to this organism.
Class: Metabolism > Glycan biosynthesis and metabolism

## Reactions
- UDP-N-acetyl-alpha-D-glucosamine => UDP-N-acetyl-3-(1-carboxyvinyl)-D-glucosamine. Phosphoenolpyruvate + UDP-N-acetyl-alpha-D-glucosamine <=> UDP-N-acetyl-3-(1-carboxyvinyl)-D-glucosamine + Orthophosphate (R00660, EC 2.5.1.7). Catalysed by UDP-N-acetylglucosamine 1-carboxyvinyltransferase: murAA (LuPra_04201).
- UDP-N-acetyl-3-(1-carboxyvinyl)-D-glucosamine => UDP-N-acetylmuramate. UDP-N-acetylmuramate + NAD+ <=> UDP-N-acetyl-3-(1-carboxyvinyl)-D-glucosamine + NADH + H+ (R03191, EC 1.3.1.98). Catalysed by UDP-N-acetylmuramate dehydrogenase: murB (LuPra_04202).
- UDP-N-acetylmuramate => UDP-N-acetylmuramoyl-L-alanine. ATP + UDP-N-acetylmuramate + L-Alanine <=> ADP + Orthophosphate + UDP-N-acetylmuramoyl-L-alanine (R03193, EC 6.3.2.8). Catalysed by UDP-N-acetylmuramate--alanine ligase: murC (LuPra_05906).
- UDP-N-acetylmuramoyl-L-alanine => UDP-N-acetylmuramoyl-L-alanyl-D-glutamate. ATP + UDP-N-acetylmuramoyl-L-alanine + D-Glutamate <=> ADP + Orthophosphate + UDP-N-acetylmuramoyl-L-alanyl-D-glutamate (R02783, EC 6.3.2.9). Catalysed by UDP-N-acetylmuramoylalanine--D-glutamate ligase: murD (LuPra_05909).
- UDP-N-acetylmuramoyl-L-alanyl-gamma-D-glutamyl-L-lysine + D-Alanyl-D-alanine => UDPMurNAc(oyl-L-Ala-D-gamma-Glu-L-Lys-D-Ala-D-Ala). ATP + UDP-N-acetylmuramoyl-L-alanyl-gamma-D-glutamyl-L-lysine + D-Alanyl-D-alanine <=> ADP + Orthophosphate + UDPMurNAc(oyl-L-Ala-D-gamma-Glu-L-Lys-D-Ala-D-Ala) (R04573, EC 6.3.2.10). Catalysed by UDP-N-acetylmuramoyl-tripeptide--D-alanyl-D-alanine ligase: murF (LuPra_05911).
- UDPMurNAc(oyl-L-Ala-D-gamma-Glu-L-Lys-D-Ala-D-Ala) + di-trans,poly-cis-Undecaprenyl phosphate => MurAc(oyl-L-Ala-D-gamma-Glu-L-Lys-D-Ala-D-Ala)-diphospho-undecaprenol. UDPMurNAc(oyl-L-Ala-D-gamma-Glu-L-Lys-D-Ala-D-Ala) + di-trans,poly-cis-Undecaprenyl phosphate <=> UMP + MurAc(oyl-L-Ala-D-gamma-Glu-L-Lys-D-Ala-D-Ala)-diphospho-undecaprenol (R05629, EC 2.7.8.13). Catalysed by phospho-N-acetylmuramoyl-pentapeptide-transferase: mraY (LuPra_05910).
- MurAc(oyl-L-Ala-D-gamma-Glu-L-Lys-D-Ala-D-Ala)-diphospho-undecaprenol => Undecaprenyl-diphospho-N-acetylmuramoyl-(N-acetylglucosamine)-L-alanyl-gamma-D-glutamyl-L-lysyl-D-alanyl-D-alanine. MurAc(oyl-L-Ala-D-gamma-Glu-L-Lys-D-Ala-D-Ala)-diphospho-undecaprenol + UDP-N-acetyl-alpha-D-glucosamine <=> Undecaprenyl-diphospho-N-acetylmuramoyl-(N-acetylglucosamine)-L-alanyl-gamma-D-glutamyl-L-lysyl-D-alanyl-D-alanine + UDP (R05662, EC 2.4.1.227). Catalysed by UDP-N-acetylglucosamine--N-acetylmuramyl-(pentapeptide) pyrophosphoryl-undecaprenol N-acetylglucosamine transferase: murG (LuPra_05907).
- UDP-N-acetylmuramoyl-L-alanyl-D-glutamate => UDP-N-acetylmuramoyl-L-alanyl-gamma-D-glutamyl-meso-2,6-diaminopimelate. ATP + UDP-N-acetylmuramoyl-L-alanyl-D-glutamate + meso-2,6-Diaminoheptanedioate <=> ADP + Orthophosphate + UDP-N-acetylmuramoyl-L-alanyl-gamma-D-glutamyl-meso-2,6-diaminopimelate (R02788, EC 6.3.2.13). Catalysed by UDP-N-acetylmuramoyl-L-alanyl-D-glutamate--2,6-diaminopimelate ligase: murE (LuPra_05912).
- UDP-N-acetylmuramoyl-L-alanyl-gamma-D-glutamyl-meso-2,6-diaminopimelate + D-Alanyl-D-alanine => UDP-N-acetylmuramoyl-L-alanyl-D-glutamyl-6-carboxy-L-lysyl-D-alanyl-D-alanine. ATP + UDP-N-acetylmuramoyl-L-alanyl-gamma-D-glutamyl-meso-2,6-diaminopimelate + D-Alanyl-D-alanine <=> ADP + Orthophosphate + UDP-N-acetylmuramoyl-L-alanyl-D-glutamyl-6-carboxy-L-lysyl-D-alanyl-D-alanine (R04617, EC 6.3.2.10). Catalysed by UDP-N-acetylmuramoyl-tripeptide--D-alanyl-D-alanine ligase: murF.
- UDP-N-acetylmuramoyl-L-alanyl-D-glutamyl-6-carboxy-L-lysyl-D-alanyl-D-alanine + di-trans,poly-cis-Undecaprenyl phosphate => Undecaprenyl-diphospho-N-acetylmuramoyl-L-alanyl-D-glutamyl-meso-2,6-diaminopimeloyl-D-alanyl-D-alanine. UDP-N-acetylmuramoyl-L-alanyl-D-glutamyl-6-carboxy-L-lysyl-D-alanyl-D-alanine + di-trans,poly-cis-Undecaprenyl phosphate <=> UMP + Undecaprenyl-diphospho-N-acetylmuramoyl-L-alanyl-D-glutamyl-meso-2,6-diaminopimeloyl-D-alanyl-D-alanine (R05630, EC 2.7.8.13). Catalysed by phospho-N-acetylmuramoyl-pentapeptide-transferase: mraY.
- Undecaprenyl-diphospho-N-acetylmuramoyl-L-alanyl-D-glutamyl-meso-2,6-diaminopimeloyl-D-alanyl-D-alanine => Undecaprenyl-diphospho-N-acetylmuramoyl-(N-acetylglucosamine)-L-alanyl-D-glutamyl-meso-2,6-diaminopimeloyl-D-alanyl-D-alanine. Undecaprenyl-diphospho-N-acetylmuramoyl-L-alanyl-D-glutamyl-meso-2,6-diaminopimeloyl-D-alanyl-D-alanine + UDP-N-acetyl-alpha-D-glucosamine <=> Undecaprenyl-diphospho-N-acetylmuramoyl-(N-acetylglucosamine)-L-alanyl-D-glutamyl-meso-2,6-diaminopimeloyl-D-alanyl-D-alanine + UDP (R05032, EC 2.4.1.227). Catalysed by UDP-N-acetylglucosamine--N-acetylmuramyl-(pentapeptide) pyrophosphoryl-undecaprenol N-acetylglucosamine transferase: murG.
- UDP-N-acetyl-3-(1-carboxyvinyl)-D-glucosamine => UDP-N-acetylmuramate. UDP-N-acetylmuramate + NADP+ <=> UDP-N-acetyl-3-(1-carboxyvinyl)-D-glucosamine + NADPH + H+ (R03192, EC 1.3.1.98). Catalysed by UDP-N-acetylmuramate dehydrogenase: murB.
- D-Alanine <=> D-Alanyl-D-alanine. ATP + 2 D-Alanine <=> ADP + Orthophosphate + D-Alanyl-D-alanine (R01150, EC 6.3.2.4). Catalysed by D-alanine-D-alanine ligase: ddl_1 (LuPra_04603), ddl_2 (LuPra_05846).
- trans,trans-Farnesyl diphosphate => di-trans,poly-cis-Undecaprenyl diphosphate. trans,trans-Farnesyl diphosphate + 8 Isopentenyl diphosphate <=> di-trans,poly-cis-Undecaprenyl diphosphate + 8 Diphosphate (R06447, EC 2.5.1.31). Catalysed by undecaprenyl diphosphate synthase: uppS (LuPra_00671).
- di-trans,poly-cis-Undecaprenyl diphosphate => di-trans,poly-cis-Undecaprenyl phosphate. di-trans,poly-cis-Undecaprenyl diphosphate + H2O <=> di-trans,poly-cis-Undecaprenyl phosphate + Orthophosphate (R05627, EC 3.6.1.27). Catalysed by undecaprenyl-diphosphatase: uppP (LuPra_02167).

## Other genes on the map
- mrcA_3 (LuPra_05530): Penicillin-binding protein 1A [K03814; EC 2.4.99.28]
- pbpG_2 (LuPra_03886): Penicillin-binding protein 2D [K05366; EC 2.4.99.28, 3.4.16.4]
- mrcA_2 (LuPra_04477): Penicillin-binding protein 1A [K05366; EC 2.4.99.28, 3.4.16.4]
- mrcA_1 (LuPra_04387): Penicillin-binding protein 1A [K05365; EC 2.4.99.28, 3.4.16.4]
- pbpG_3 (LuPra_05035): Penicillin-binding protein 2D [K21464; EC 2.4.99.28, 3.4.16.4]
- ftsW_2 (LuPra_05908): Cell division protein FtsW [K03588; EC 2.4.99.28]
- mrdB (LuPra_04773): Rod shape-determining protein RodA [K05837; EC 2.4.99.28]
- spoVD (LuPra_04774): Sporulation-specific penicillin-binding protein [K05515; EC 3.4.16.4]
- ftsI (LuPra_05913): Peptidoglycan synthase FtsI precursor [K03587; EC 3.4.16.4]
- dacC (LuPra_00645): D-alanyl-D-alanine carboxypeptidase DacC precursor [K07259; EC 3.4.16.4, 3.4.21.-]
